Target: Tigit
Organism: Mus musculus (translated from human by orthology)
Evidence: text mining, prediction, high-throughput screens or automatic expansion of pathway diagrams; not curated as such by hand
Identifier: A0A0B4J1G6

Text-mined or predicted regulation:
1. Transcription factors without a cited paper, each regulates transcription of Tigit: Ctcf, Tfap2c [PAZAR, DoRothEA confidence D]